ecModel_batch_improved (Yeast-Species-GEMs, ec_Lachancea_thermotolerans_GEM): Reactions with no subsystem (part 18 of 18)
Organism: Lachancea thermotolerans
3504 reactions and 642 genes.

reaction | equation | compartment | EC | gene rule | PMID
Chloroacetaldehyde:NAD+ oxidoreductase (reversible) | H+ + NADH + Chloroacetic acid -> H2O + NAD + Chloroacetaldehyde | cytoplasm | 1.2.1.3 | C5DGE1_LACTC | -
Aldehyde:NAD+ oxidoreductase | H2O + NAD + Perillyl aldehyde -> H+ + NADH + Perillic acid | cytoplasm | 1.2.1.3 | C5DGE1_LACTC | -
Aldehyde:NAD+ oxidoreductase (reversible) | H+ + NADH + Perillic acid -> H2O + NAD + Perillyl aldehyde | cytoplasm | 1.2.1.3 | C5DGE1_LACTC | -
farnesal:NAD+ oxidoreductase | H2O + NAD + 2-trans,6-trans-Farnesal -> H+ + NADH + Farnesoic acid | cytoplasm | 1.2.1.3 | C5DGE1_LACTC | -
farnesal:NAD+ oxidoreductase (reversible) | H+ + NADH + Farnesoic acid -> H2O + NAD + 2-trans,6-trans-Farnesal | cytoplasm | 1.2.1.3 | C5DGE1_LACTC | -
Magnesium transporter MRS2, mitochondrial (RNA-splicing protein MRS2) | Mg(2+) [cytoplasm] -> Mg(2+) [mitochondrion] | several | - | C5DG28_LACTC | -
Magnesium transporter MRS2, mitochondrial (RNA-splicing protein MRS2) (reversible) | Mg(2+) [mitochondrion] -> Mg(2+) [cytoplasm] | several | - | C5DG28_LACTC | -
Mg(2+) transport (reversible) | H+ [cytoplasm] + Mg(2+) [cytoplasm] -> H+ [extracellular] + Mg(2+) [extracellular] | several | - | C5DK42_LACTC or C5DEC4_LACTC or C5DE01_LACTC or C5DJT6_LACTC or C5DCD1_LACTC or C5DIW4_LACTC or C5DK41_LACTC or C5E3G7_LACTC or Lachancea_thermotolerans@Seq_4646 | -
Mg(2+) transport | H+ [extracellular] + Mg(2+) [extracellular] -> H+ [cytoplasm] + Mg(2+) [cytoplasm] | several | - | C5DK42_LACTC or C5DEC4_LACTC or C5DE01_LACTC or C5DJT6_LACTC or C5DCD1_LACTC or C5DIW4_LACTC or C5DK41_LACTC or C5E3G7_LACTC or Lachancea_thermotolerans@Seq_4646 | -
[1,4-(N-Acetyl-beta-D-glucosaminyl)]n glycanohydrolase | chitin + H2O -> N-Acetyl-D-glucosamine | cytoplasm | 3.2.1.14 | C5DJF1_LACTC or C5DN90_LACTC | -
[1,4-(N-Acetyl-beta-D-glucosaminyl)]n glycanohydrolase (reversible) | N-Acetyl-D-glucosamine -> chitin + H2O | cytoplasm | 3.2.1.14 | C5DJF1_LACTC or C5DN90_LACTC | -
Copper-transporting ATPase (EC 3.6.3.54) (Cu(2+)-ATPase) | ATP [cytoplasm] + H2O [cytoplasm] + Cu2(+) [cytoplasm] -> ADP [cytoplasm] + H+ [cytoplasm] + phosphate [cytoplasm] + Cu2(+) [Golgi] | several | 3.6.3.54 | C5DJJ4_LACTC | -
glycerol 2-phosphate(2-) transport | glycerol 2-phosphate(2-) [extracellular] -> glycerol 2-phosphate(2-) [cytoplasm] | several | - | - | -
Glycerol-2-phosphate phosphohydrolase | H2O + glycerol 2-phosphate(2-) -> glycerol + phosphate | cytoplasm | 3.1.3.19 | - | -
glycerol 2-phosphate(2-) transport (reversible) | glycerol 2-phosphate(2-) [cytoplasm] -> glycerol 2-phosphate(2-) [extracellular] | several | - | - | -
L-Threonine phosphate transport in via proton symport | H+ [extracellular] + O-phospho-L-threonine [extracellular] -> H+ [cytoplasm] + O-phospho-L-threonine [cytoplasm] | several | - | - | -
acid phosphatase / phosphotransferase | H2O + O-phospho-L-threonine -> L-threonine + phosphate | cytoplasm | 3.1.3.- | - | -
L-Threonine phosphate transport in via proton symport (reversible) | H+ [cytoplasm] + O-phospho-L-threonine [cytoplasm] -> H+ [extracellular] + O-phospho-L-threonine [extracellular] | several | - | - | -
alkaline phosphatase | H2O + guanosine 2'-monophosphate -> guanosine + phosphate | cytoplasm | 3.1.3.- | - | -
Guanosine transport via proton symport | H+ [extracellular] + guanosine 2'-monophosphate [extracellular] -> H+ [cytoplasm] + guanosine 2'-monophosphate [cytoplasm] | several | - | - | -
Guanosine transport via proton symport (reversible) | H+ [cytoplasm] + guanosine 2'-monophosphate [cytoplasm] -> H+ [extracellular] + guanosine 2'-monophosphate [extracellular] | several | - | - | -
Guanosine 3'-phosphate phosphohydrolase | H2O + 3'-GMP -> guanosine + phosphate | cytoplasm | 3.1.3.6 | - | -
Guanosine transport via proton symport(for 3'-GMP) | H+ [extracellular] + 3'-GMP [extracellular] -> H+ [cytoplasm] + 3'-GMP [cytoplasm] | several | - | - | -
Guanosine transport via proton symport(for 3'-GMP) (reversible) | H+ [cytoplasm] + 3'-GMP [cytoplasm] -> H+ [extracellular] + 3'-GMP [extracellular] | several | - | - | -
2-Phosphoglycolate transport in/out via proton symport | H+ [extracellular] + 2-phosphoglycolate [extracellular] -> H+ [cytoplasm] + 2-phosphoglycolate [cytoplasm] | several | - | - | -
2-Phosphoglycolate transport in/out via proton symport (reversible) | H+ [cytoplasm] + 2-phosphoglycolate [cytoplasm] -> H+ [extracellular] + 2-phosphoglycolate [extracellular] | several | - | - | -
alkaline phosphatase | H2O + cysteamine S-phosphate -> phosphate + cysteamine | cytoplasm | 3.1.3.- | - | -
Cysteamine:oxygen oxidoreductase | oxygen + cysteamine -> H+ + hypotaurine | cytoplasm | 1.13.11.19 | - | -
hypotaurine:NAD+ oxidoreductase | H2O + NAD + hypotaurine -> H+ + NADH + taurine | cytoplasm | 1.8.1.3 | - | -
Cysteamine transport via proton antiport (reversible) | H+ [cytoplasm] + cysteamine [cytoplasm] -> H+ [extracellular] + cysteamine [extracellular] | several | - | - | -
Cysteamine transport via proton antiport | H+ [extracellular] + cysteamine [extracellular] -> H+ [cytoplasm] + cysteamine [cytoplasm] | several | - | - | -
cysteamine S-phosphate transport via proton symport | cysteamine S-phosphate [extracellular] -> cysteamine S-phosphate [cytoplasm] | several | - | - | -
cysteamine S-phosphate transport via proton symport (reversible) | cysteamine S-phosphate [cytoplasm] -> cysteamine S-phosphate [extracellular] | several | - | - | -
alkaline phosphatase | H2O + uridine 2'-phosphate -> phosphate + uridine | cytoplasm | 3.1.3.- | - | -
Uridine 2'-phosphate transport in via proton symport | H+ [extracellular] + uridine 2'-phosphate [extracellular] -> H+ [cytoplasm] + uridine 2'-phosphate [cytoplasm] | several | - | - | -
Uridine 2'-phosphate transport in via proton symport (reversible) | H+ [cytoplasm] + uridine 2'-phosphate [cytoplasm] -> H+ [extracellular] + uridine 2'-phosphate [extracellular] | several | - | - | -
Uridine 3'-monophosphate phosphohydrolase | H2O + 3'-UMP -> phosphate + uridine | cytoplasm | 3.1.3.6 | - | -
3'-UMP transport in via proton symport | H+ [extracellular] + 3'-UMP [extracellular] -> H+ [cytoplasm] + 3'-UMP [cytoplasm] | several | - | - | -
3'-UMP transport in via proton symport (reversible) | H+ [cytoplasm] + 3'-UMP [cytoplasm] -> H+ [extracellular] + 3'-UMP [extracellular] | several | - | - | -
Gly-Met transport via proton symport | H+ [extracellular] + Gly-Met [extracellular] -> H+ [cytoplasm] + Gly-Met [cytoplasm] | several | - | C5DJ04_LACTC or C5DDD5_LACTC or C5DFN4_LACTC or C5DFI5_LACTC | -
Gly-Met transport via proton symport | H+ [cytoplasm] + Gly-Met [cytoplasm] -> H+ [vacuole] + Gly-Met [vacuole] | several | - | - | -
dipeptidase | H2O + Gly-Met -> L-methionine + L-glycine | vacuole | 3.4.13.18 | - | -
Gly-Met transport via proton symport (reversible) | H+ [vacuole] + Gly-Met [vacuole] -> H+ [cytoplasm] + Gly-Met [cytoplasm] | several | - | - | -
Gly-Met transport via proton symport (reversible) | H+ [cytoplasm] + Gly-Met [cytoplasm] -> H+ [extracellular] + Gly-Met [extracellular] | several | - | C5DJ04_LACTC or C5DDD5_LACTC or C5DFN4_LACTC or C5DFI5_LACTC | -
R07420 | N-phosphocreatine -> phosphate + creatinine | cytoplasm | - | - | -
creatinine transport (reversible) | H+ [cytoplasm] + creatinine [cytoplasm] -> H+ [extracellular] + creatinine [extracellular] | several | - | - | -
creatinine transport | H+ [extracellular] + creatinine [extracellular] -> H+ [cytoplasm] + creatinine [cytoplasm] | several | - | - | -
N-phosphocreatine transport | H+ [extracellular] + N-phosphocreatine [extracellular] -> H+ [cytoplasm] + N-phosphocreatine [cytoplasm] | several | - | - | -
N-phosphocreatine transport (reversible) | H+ [cytoplasm] + N-phosphocreatine [cytoplasm] -> H+ [extracellular] + N-phosphocreatine [extracellular] | several | - | - | -
acid phosphatase / phosphotransferase | H2O + O(4)-phospho-L-tyrosine -> L-tyrosine + phosphate | cytoplasm | - | - | -
Tripolyphosphate transport in via proton symport | H+ [extracellular] + triphosphate [extracellular] -> H+ [cytoplasm] + triphosphate [cytoplasm] | several | - | - | -
Tripolyphosphate transport in via proton symport (reversible) | H+ [cytoplasm] + triphosphate [cytoplasm] -> H+ [extracellular] + triphosphate [extracellular] | several | - | - | -
Triphosphate phosphohydrolase (arm) | H2O + triphosphate -> pmet_r_4403 | cytoplasm | - | C5DFR8_LACTC or C5DLZ4_LACTC | -
alkaline phosphatase | H2O + cytidine 2'-phosphate -> cytidine + phosphate | cytoplasm | 3.1.3.- | - | -
Cytidine- 2'- Monophosphate transport in via proton symport | H+ [extracellular] + cytidine 2'-phosphate [extracellular] -> H+ [cytoplasm] + cytidine 2'-phosphate [cytoplasm] | several | - | - | -
Cytidine- 2'- Monophosphate transport in via proton symport (reversible) | H+ [cytoplasm] + cytidine 2'-phosphate [cytoplasm] -> H+ [extracellular] + cytidine 2'-phosphate [extracellular] | several | - | - | -
cyclic phosphodiesterase | H2O + 2',3'-cyclic UMP -> H+ + uridine 2'-phosphate | cytoplasm | 3.1.4.37 | - | -
2',3'-Cyclic UMP transport in via proton symport | H+ [extracellular] + 2',3'-cyclic UMP [extracellular] -> H+ [cytoplasm] + 2',3'-cyclic UMP [cytoplasm] | several | - | - | -
2',3'-Cyclic UMP transport in via proton symport (reversible) | H+ [cytoplasm] + 2',3'-cyclic UMP [cytoplasm] -> H+ [extracellular] + 2',3'-cyclic UMP [extracellular] | several | - | - | -
3-Sulfino-L-alanine 4-carboxy-lyase | H2O + 3-sulfino-L-alanine -> L-alanine + sulphite | cytoplasm | 3.13.1.- | - | -
3-Sulfino-L-alanine transport via proton antiport | H+ [extracellular] + 3-sulfino-L-alanine [extracellular] -> H+ [cytoplasm] + 3-sulfino-L-alanine [cytoplasm] | several | - | - | -
3-Sulfino-L-alanine transport via proton antiport (reversible) | H+ [cytoplasm] + 3-sulfino-L-alanine [cytoplasm] -> H+ [extracellular] + 3-sulfino-L-alanine [extracellular] | several | - | - | -
adenosine 3'-phosphate phosphohydrolase | H2O + 3'-AMP -> adenosine + phosphate | cytoplasm | 3.1.3.6 | - | -
3AMP transport via diffusion (extracellular to periplasm) | 3'-AMP [extracellular] -> 3'-AMP [cytoplasm] | several | - | - | -
3AMP transport via diffusion (extracellular to periplasm) (reversible) | 3'-AMP [cytoplasm] -> 3'-AMP [extracellular] | several | - | - | -
alpha-glucosidase | H2O + 6-O-alpha-D-glucopyranosyl-D-fructofuranose -> D-fructose + D-glucose | cytoplasm | 3.2.1.20 | - | -
Palatinose transport in via proton symport | H+ [extracellular] + 6-O-alpha-D-glucopyranosyl-D-fructofuranose [extracellular] -> H+ [cytoplasm] + 6-O-alpha-D-glucopyranosyl-D-fructofuranose [cytoplasm] | several | - | - | -
Palatinose transport in via proton symport (reversible) | H+ [cytoplasm] + 6-O-alpha-D-glucopyranosyl-D-fructofuranose [cytoplasm] -> H+ [extracellular] + 6-O-alpha-D-glucopyranosyl-D-fructofuranose [extracellular] | several | - | - | -
5-Dehydro-D-gluconate transport via proton symport | H+ [extracellular] + 5-dehydro-D-gluconate [extracellular] -> H+ [cytoplasm] + 5-dehydro-D-gluconate [cytoplasm] | several | - | - | -
5-Dehydro-D-gluconate transport via proton symport (reversible) | H+ [cytoplasm] + 5-dehydro-D-gluconate [cytoplasm] -> H+ [extracellular] + 5-dehydro-D-gluconate [extracellular] | several | - | - | -
dipeptidase | H2O + Ala-Asp -> L-aspartate + L-alanine | vacuole | 3.4.13.18 | - | -
ala-L-asp-L transport via proton symport | H+ [extracellular] + Ala-Asp [extracellular] -> H+ [cytoplasm] + Ala-Asp [cytoplasm] | several | - | C5DJ04_LACTC or C5DDD5_LACTC or C5DFN4_LACTC or C5DFI5_LACTC | -
ala-L-asp-L transport via proton symport | H+ [cytoplasm] + Ala-Asp [cytoplasm] -> H+ [vacuole] + Ala-Asp [vacuole] | several | - | - | -
ala-L-asp-L transport via proton symport (reversible) | H+ [vacuole] + Ala-Asp [vacuole] -> H+ [cytoplasm] + Ala-Asp [cytoplasm] | several | - | - | -
ala-L-asp-L transport via proton symport (reversible) | H+ [cytoplasm] + Ala-Asp [cytoplasm] -> H+ [extracellular] + Ala-Asp [extracellular] | several | - | C5DJ04_LACTC or C5DDD5_LACTC or C5DFN4_LACTC or C5DFI5_LACTC | -
cyclic phosphodiesterase | H2O + 2',3'-cyclic CMP -> H+ + cytidine 2'-phosphate | cytoplasm | 3.1.4.37 | - | -
2',3'-Cyclic CMP transport in via proton symport | H+ [extracellular] + 2',3'-cyclic CMP [extracellular] -> H+ [cytoplasm] + 2',3'-cyclic CMP [cytoplasm] | several | - | - | -
2',3'-Cyclic CMP transport in via proton symport (reversible) | H+ [cytoplasm] + 2',3'-cyclic CMP [cytoplasm] -> H+ [extracellular] + 2',3'-cyclic CMP [extracellular] | several | - | - | -
ATP:D-tagatose 6-phosphotransferase | ATP + D-tagatose -> ADP + H+ + D-tagatofuranose 6-phosphate | cytoplasm | 2.7.1.101 | - | -
D-tagatose uptake via diffusion | D-tagatose [extracellular] -> D-tagatose [cytoplasm] | several | - | C5DDE9_LACTC or C5DC63_LACTC or C5DHA8_LACTC | -
D-tagatose uptake via diffusion (reversible) | D-tagatose [cytoplasm] -> D-tagatose [extracellular] | several | - | C5DDE9_LACTC or C5DC63_LACTC or C5DHA8_LACTC | -
Ala-Gln transport via proton symport | H+ [extracellular] + Ala-Gln [extracellular] -> H+ [cytoplasm] + Ala-Gln [cytoplasm] | several | - | C5DJ04_LACTC or C5DDD5_LACTC or C5DFN4_LACTC or C5DFI5_LACTC | -
Ala-Gln transport via proton symport | H+ [cytoplasm] + Ala-Gln [cytoplasm] -> H+ [vacuole] + Ala-Gln [vacuole] | several | - | - | -
cytosol nonspecific dipeptidase | H2O + Ala-Gln -> L-glutamine + L-alanine | vacuole | 3.4.13.18 | - | -
Ala-Gln transport via proton symport (reversible) | H+ [vacuole] + Ala-Gln [vacuole] -> H+ [cytoplasm] + Ala-Gln [cytoplasm] | several | - | - | -
Ala-Gln transport via proton symport (reversible) | H+ [cytoplasm] + Ala-Gln [cytoplasm] -> H+ [extracellular] + Ala-Gln [extracellular] | several | - | C5DJ04_LACTC or C5DDD5_LACTC or C5DFN4_LACTC or C5DFI5_LACTC | -
L-alanyl-L-glutamate transport in via proton symport | H+ [cytoplasm] + Ala-Glu [cytoplasm] -> H+ [vacuole] + Ala-Glu [vacuole] | several | - | - | -
L-alanyl-gamma-L-glutamate peptidase | H2O + Ala-Glu -> L-glutamate + L-alanine | vacuole | 3.4.13.18 | - | -
L-alanyl-L-glutamate transport in via proton symport (reversible) | H+ [vacuole] + Ala-Glu [vacuole] -> H+ [cytoplasm] + Ala-Glu [cytoplasm] | several | - | - | -
L-alanyl-L-glutamate transport in via proton symport (reversible) | H+ [cytoplasm] + Ala-Glu [cytoplasm] -> H+ [extracellular] + Ala-Glu [extracellular] | several | - | C5DJ04_LACTC or C5DDD5_LACTC or C5DFN4_LACTC or C5DFI5_LACTC | -
L-alanyl-L-glutamate transport in via proton symport | H+ [extracellular] + Ala-Glu [extracellular] -> H+ [cytoplasm] + Ala-Glu [cytoplasm] | several | - | C5DJ04_LACTC or C5DDD5_LACTC or C5DFN4_LACTC or C5DFI5_LACTC | -
Ala-Thr transport via proton symport | H+ [cytoplasm] + Ala-Thr [cytoplasm] -> H+ [vacuole] + Ala-Thr [vacuole] | several | - | - | -
Cytosol non-specific dipeptidase | H2O + Ala-Thr -> L-alanine + L-threonine | vacuole | 3.4.13.18 | - | -
Ala-Thr transport via proton symport (reversible) | H+ [vacuole] + Ala-Thr [vacuole] -> H+ [cytoplasm] + Ala-Thr [cytoplasm] | several | - | - | -
Ala-Thr transport via proton symport (extracellular to cytosol) (reversible) | H+ [cytoplasm] + Ala-Thr [cytoplasm] -> H+ [extracellular] + Ala-Thr [extracellular] | several | - | C5DJ04_LACTC or C5DDD5_LACTC or C5DFN4_LACTC or C5DFI5_LACTC | -
Ala-Thr transport via proton symport (extracellular to cytosol) | H+ [extracellular] + Ala-Thr [extracellular] -> H+ [cytoplasm] + Ala-Thr [cytoplasm] | several | - | C5DJ04_LACTC or C5DDD5_LACTC or C5DFN4_LACTC or C5DFI5_LACTC | -
Gly-Asn transport via proton symport (extracellular to cytosol) | H+ [extracellular] + Gly-Asn [extracellular] -> H+ [cytoplasm] + Gly-Asn [cytoplasm] | several | - | C5DJ04_LACTC or C5DDD5_LACTC or C5DFN4_LACTC or C5DFI5_LACTC | -
Gly-Asn transport via proton symport | H+ [cytoplasm] + Gly-Asn [cytoplasm] -> H+ [vacuole] + Gly-Asn [vacuole] | several | - | - | -
Cytosol non-specific dipeptidase | H2O + Gly-Asn -> L-asparagine + L-glycine | vacuole | 3.4.13.18 | - | -
Gly-Asn transport via proton symport (reversible) | H+ [vacuole] + Gly-Asn [vacuole] -> H+ [cytoplasm] + Gly-Asn [cytoplasm] | several | - | - | -
Gly-Asn transport via proton symport (extracellular to cytosol) (reversible) | H+ [cytoplasm] + Gly-Asn [cytoplasm] -> H+ [extracellular] + Gly-Asn [extracellular] | several | - | C5DJ04_LACTC or C5DDD5_LACTC or C5DFN4_LACTC or C5DFI5_LACTC | -
glycerol 1-phosphate transport | glycerol 1-phosphate [extracellular] -> glycerol 1-phosphate [cytoplasm] | several | - | - | -
glycerol-1-phosphate phosphohydrolase | H2O + glycerol 1-phosphate -> glycerol + phosphate | cytoplasm | - | C5DBP8_LACTC | -
glycerol 1-phosphate transport (reversible) | glycerol 1-phosphate [cytoplasm] -> glycerol 1-phosphate [extracellular] | several | - | - | -
L-cysteate bisulfite-lyase (deaminating) | H2O + L-cysteate -> ammonium + pyruvate + sulphite | cytoplasm | 4.4.1.25 | - | -
cyclic phosphodiesterase | H2O + 2',3'-cyclic GMP -> H+ + guanosine 2'-monophosphate | cytoplasm | 3.1.4.37 | - | -
deoxynucleotide 3'-phosphatase | H2O + thymidine 3'-monophosphate -> phosphate + thymidine | cytoplasm | 3.1.3.34 | - | -
Cytosol non-specific dipeptidase | H2O + Ala-His -> L-histidine + L-alanine | vacuole | 3.4.13.18 | - | -
Cytosol non-specific dipeptidase | H2O + Gly-Gln -> L-glutamine + L-glycine | vacuole | 3.4.13.18 | - | -
L-Cysteate transport via proton symport | H+ [extracellular] + L-cysteate [extracellular] -> H+ [cytoplasm] + L-cysteate [cytoplasm] | several | - | - | -
L-Cysteate transport via proton symport (reversible) | H+ [cytoplasm] + L-cysteate [cytoplasm] -> H+ [extracellular] + L-cysteate [extracellular] | several | - | - | -
2-Hydroxyethanesulfonate transport via proton symport | H+ [extracellular] + 2-hydroxyethane-1-sulfonate [extracellular] -> H+ [cytoplasm] + 2-hydroxyethane-1-sulfonate [cytoplasm] | several | - | - | -
2-Hydroxyethanesulfonate transport via proton symport (reversible) | H+ [cytoplasm] + 2-hydroxyethane-1-sulfonate [cytoplasm] -> H+ [extracellular] + 2-hydroxyethane-1-sulfonate [extracellular] | several | - | - | -
Gly-Gln transport via proton symport | H+ [extracellular] + Gly-Gln [extracellular] -> H+ [cytoplasm] + Gly-Gln [cytoplasm] | several | - | C5DJ04_LACTC or C5DDD5_LACTC or C5DFN4_LACTC or C5DFI5_LACTC | -
Gly-Gln transport via proton symport | H+ [cytoplasm] + Gly-Gln [cytoplasm] -> H+ [vacuole] + Gly-Gln [vacuole] | several | - | - | -
Gly-Gln transport via proton symport (reversible) | H+ [vacuole] + Gly-Gln [vacuole] -> H+ [cytoplasm] + Gly-Gln [cytoplasm] | several | - | - | -
Gly-Gln transport via proton symport (reversible) | H+ [cytoplasm] + Gly-Gln [cytoplasm] -> H+ [extracellular] + Gly-Gln [extracellular] | several | - | C5DJ04_LACTC or C5DDD5_LACTC or C5DFN4_LACTC or C5DFI5_LACTC | -
Phosphotyrosine transport via proton symport | H+ [extracellular] + O(4)-phospho-L-tyrosine [extracellular] -> H+ [cytoplasm] + O(4)-phospho-L-tyrosine [cytoplasm] | several | - | - | -
Phosphotyrosine transport via proton symport (reversible) | H+ [cytoplasm] + O(4)-phospho-L-tyrosine [cytoplasm] -> H+ [extracellular] + O(4)-phospho-L-tyrosine [extracellular] | several | - | - | -
Ala-His transport via proton symport | H+ [extracellular] + Ala-His [extracellular] -> H+ [cytoplasm] + Ala-His [cytoplasm] | several | - | C5DJ04_LACTC or C5DDD5_LACTC or C5DFN4_LACTC or C5DFI5_LACTC | -
Ala-His transport via proton symport | H+ [cytoplasm] + Ala-His [cytoplasm] -> H+ [vacuole] + Ala-His [vacuole] | several | - | - | -
Ala-His transport via proton symport (reversible) | H+ [vacuole] + Ala-His [vacuole] -> H+ [cytoplasm] + Ala-His [cytoplasm] | several | - | - | -
Ala-His transport via proton symport (reversible) | H+ [cytoplasm] + Ala-His [cytoplasm] -> H+ [extracellular] + Ala-His [extracellular] | several | - | C5DJ04_LACTC or C5DDD5_LACTC or C5DFN4_LACTC or C5DFI5_LACTC | -
thymidine 3-monophosphate transport | thymidine 3'-monophosphate [extracellular] -> thymidine 3'-monophosphate [cytoplasm] | several | - | - | -
thymidine 3-monophosphate transport (reversible) | thymidine 3'-monophosphate [cytoplasm] -> thymidine 3'-monophosphate [extracellular] | several | - | - | -
thymidine 5-monophosphate transport | thymidine 5'-monophosphate [extracellular] -> thymidine 5'-monophosphate [cytoplasm] | several | - | - | -
nucleotide-specific phosphatase (thymidine 5'-monophosphate) | H2O + thymidine 5'-monophosphate -> phosphate + thymidine | cytoplasm | - | - | -
thymidine 5-monophosphate transport (reversible) | thymidine 5'-monophosphate [cytoplasm] -> thymidine 5'-monophosphate [extracellular] | several | - | - | -
Gly-Glu transport via proton symport (extracellular to cytosol) | H+ [extracellular] + Gly-Glu [extracellular] -> H+ [cytoplasm] + Gly-Glu [cytoplasm] | several | - | C5DJ04_LACTC or C5DDD5_LACTC or C5DFN4_LACTC or C5DFI5_LACTC | -
Gly-Glu transport via proton symport (cytosol to vacuole) | H+ [cytoplasm] + Gly-Glu [cytoplasm] -> H+ [vacuole] + Gly-Glu [vacuole] | several | - | - | -
cytosol nonspecific dipeptidase | H2O + Gly-Glu -> L-glutamate + L-glycine | vacuole | 3.4.13.18 | - | -
Gly-Glu transport via proton symport (cytosol to vacuole) (reversible) | H+ [vacuole] + Gly-Glu [vacuole] -> H+ [cytoplasm] + Gly-Glu [cytoplasm] | several | - | - | -
Gly-Glu transport via proton symport (extracellular to cytosol) (reversible) | H+ [cytoplasm] + Gly-Glu [cytoplasm] -> H+ [extracellular] + Gly-Glu [extracellular] | several | - | C5DJ04_LACTC or C5DDD5_LACTC or C5DFN4_LACTC or C5DFI5_LACTC | -
23cGMP transport via diffusion (extracellular to periplasm) | 2',3'-cyclic GMP [extracellular] -> 2',3'-cyclic GMP [cytoplasm] | several | - | - | -
23cGMP transport via diffusion (extracellular to periplasm) (reversible) | 2',3'-cyclic GMP [cytoplasm] -> 2',3'-cyclic GMP [extracellular] | several | - | - | -
D-Glycerate 2-phosphate transport in/out via proton symport | H+ [extracellular] + 2-phospho-D-glyceric acid [extracellular] -> 2-phospho-D-glyceric acid [cytoplasm] + H+ [cytoplasm] | several | - | - | -
D-Glycerate 2-phosphate transport in/out via proton symport (reversible) | 2-phospho-D-glyceric acid [cytoplasm] + H+ [cytoplasm] -> H+ [extracellular] + 2-phospho-D-glyceric acid [extracellular] | several | - | - | -
3-Phospho-D-glycerate transport in/out via proton symport | H+ [extracellular] + 3-phosphonato-D-glycerate(3-) [extracellular] -> 3-phosphonato-D-glycerate(3-) [cytoplasm] + H+ [cytoplasm] | several | - | - | -
3-Phospho-D-glycerate transport in/out via proton symport (reversible) | 3-phosphonato-D-glycerate(3-) [cytoplasm] + H+ [cytoplasm] -> H+ [extracellular] + 3-phosphonato-D-glycerate(3-) [extracellular] | several | - | - | -
D-glucose 1-phosphate transport via diffusion | D-glucose 1-phosphate [extracellular] -> D-glucose 1-phosphate [cytoplasm] | several | - | - | -
D-glucose 1-phosphate transport via diffusion (reversible) | D-glucose 1-phosphate [cytoplasm] -> D-glucose 1-phosphate [extracellular] | several | - | - | -
carbamoyl phosphate nuclear transport via diffusion | carbamoyl phosphate [extracellular] -> carbamoyl phosphate [cytoplasm] | several | - | - | -
carbamoyl phosphate nuclear transport via diffusion (reversible) | carbamoyl phosphate [cytoplasm] -> carbamoyl phosphate [extracellular] | several | - | - | -
O-Phospho-L-serine transport in via proton symport | H+ [extracellular] + 3-phospho-serine [extracellular] -> 3-phospho-serine [cytoplasm] + H+ [cytoplasm] | several | - | - | -
O-Phospho-L-serine transport in via proton symport (reversible) | 3-phospho-serine [cytoplasm] + H+ [cytoplasm] -> H+ [extracellular] + 3-phospho-serine [extracellular] | several | - | - | -
6-Phospho-D-gluconate transport in/out via proton symport | H+ [extracellular] + 6-phospho-D-gluconate [extracellular] -> 6-phospho-D-gluconate [cytoplasm] + H+ [cytoplasm] | several | - | - | -
ATP:D-Gluconate 6-phosphotransferase | 6-phospho-D-gluconate + ADP + H+ -> ATP + D-gluconate | cytoplasm | 2.7.1.12 | - | -
D-gluconate transport via proton symport, reversible | H+ [cytoplasm] + D-gluconate [cytoplasm] -> H+ [extracellular] + D-gluconate [extracellular] | several | - | - | -
D-gluconate transport via proton symport, reversible (reversible) | H+ [extracellular] + D-gluconate [extracellular] -> H+ [cytoplasm] + D-gluconate [cytoplasm] | several | - | - | -
6-phosphogluconate phosphatase | 6-phospho-D-gluconate -> phosphate + D-gluconate | cytoplasm | 3.1.3.-, 3.1.3.2, 3.1.3.29 | - | -
6-Phospho-D-gluconate transport in/out via proton symport (reversible) | 6-phospho-D-gluconate [cytoplasm] + H+ [cytoplasm] -> H+ [extracellular] + 6-phospho-D-gluconate [extracellular] | several | - | - | -
MAN1P transport in/out via proton symport | H+ [extracellular] + D-mannose 1-phosphate [extracellular] -> D-mannose 1-phosphate [cytoplasm] + H+ [cytoplasm] | several | - | - | -
MAN1P transport in/out via proton symport (reversible) | D-mannose 1-phosphate [cytoplasm] + H+ [cytoplasm] -> H+ [extracellular] + D-mannose 1-phosphate [extracellular] | several | - | - | -
Choline phosphate intracellular transport | choline phosphate [extracellular] -> choline phosphate [cytoplasm] | several | - | - | -
Choline phosphate intracellular transport (reversible) | choline phosphate [cytoplasm] -> choline phosphate [extracellular] | several | - | - | -
23cAMP transport via diffusion (extracellular to periplasm) | 2',3'-cyclic AMP [extracellular] -> 2',3'-cyclic AMP [cytoplasm] | several | - | - | -
23cAMP transport via diffusion (extracellular to periplasm) (reversible) | 2',3'-cyclic AMP [cytoplasm] -> 2',3'-cyclic AMP [extracellular] | several | - | - | -
D-glucosamine transport via diffusion (extracellular to periplasm) | D-Glucosamine [extracellular] -> D-Glucosamine [cytoplasm] | several | - | - | -
D-glucosamine transport via diffusion (extracellular to periplasm) (reversible) | D-Glucosamine [cytoplasm] -> D-Glucosamine [extracellular] | several | - | - | -
2-deoxy-D-ribose transport | 2-deoxy-D-ribose [extracellular] -> 2-deoxy-D-ribose [cytoplasm] | several | - | C5DDE9_LACTC or C5DC63_LACTC or C5DHA8_LACTC | -
2-deoxy-D-ribose transport (reversible) | 2-deoxy-D-ribose [cytoplasm] -> 2-deoxy-D-ribose [extracellular] | several | - | C5DDE9_LACTC or C5DC63_LACTC or C5DHA8_LACTC | -
L-Citrulline transport in via proton symport | H+ [extracellular] + L-citrulline [extracellular] -> H+ [cytoplasm] + L-citrulline [cytoplasm] | several | - | C5DK42_LACTC or C5DEC4_LACTC or C5DE01_LACTC or C5DCD1_LACTC or C5DIW4_LACTC or C5DK41_LACTC or C5E3G7_LACTC or Lachancea_thermotolerans@Seq_4646 | -
L-Citrulline transport in via proton symport (reversible) | H+ [cytoplasm] + L-citrulline [cytoplasm] -> H+ [extracellular] + L-citrulline [extracellular] | several | - | C5DK42_LACTC or C5DEC4_LACTC or C5DE01_LACTC or C5DCD1_LACTC or C5DIW4_LACTC or C5DK41_LACTC or C5E3G7_LACTC or Lachancea_thermotolerans@Seq_4646 | -
Dihydroxyacetone transport via facilitated diffusion | glycerone [extracellular] -> glycerone [cytoplasm] | several | - | - | -
Dihydroxyacetone transport via facilitated diffusion (reversible) | glycerone [cytoplasm] -> glycerone [extracellular] | several | - | - | -
N-acetyl-L-glutamate transport | N-acetyl-L-glutamate [extracellular] -> N-acetyl-L-glutamate [cytoplasm] | several | - | - | -
N-acetyl-L-glutamate transport | N-acetyl-L-glutamate [cytoplasm] -> N-acetyl-L-glutamate [mitochondrion] | several | - | - | -
N-acetyl-L-glutamate transport (reversible) | N-acetyl-L-glutamate [mitochondrion] -> N-acetyl-L-glutamate [cytoplasm] | several | - | - | -
N-acetyl-L-glutamate transport (reversible) | N-acetyl-L-glutamate [cytoplasm] -> N-acetyl-L-glutamate [extracellular] | several | - | - | -
Lipoamide transport via proton symport | H+ [extracellular] + lipoamide [extracellular] -> H+ [cytoplasm] + lipoamide [cytoplasm] | several | - | - | -
Lipoamide transport via proton symport (reversible) | H+ [cytoplasm] + lipoamide [cytoplasm] -> H+ [extracellular] + lipoamide [extracellular] | several | - | - | -
Acetoacetate transport via diffusion | acetoacetate [extracellular] -> acetoacetate [cytoplasm] | several | - | C5DMJ1_LACTC | -
Acetoacetate transport via diffusion (reversible) | acetoacetate [cytoplasm] -> acetoacetate [extracellular] | several | - | C5DMJ1_LACTC | -
palmitoyl-CoA hydrolase | H2O + trans-2,cis-9-octadecadienoyl-CoA -> CoA + H+ + (9Z,12Z)-octadecadienoate | cytoplasm | 3.1.2.-, 3.1.2.2 | - | -
long-chain-fatty-acid---CoA ligase | ATP + CoA + (9Z,12Z)-octadecadienoate -> AMP + diphosphate + trans-2,cis-9-octadecadienoyl-CoA | cytoplasm | 6.2.1.3 | - | -
Ca(2+) transport | H+ [extracellular] + Ca(2+) [extracellular] -> H+ [cytoplasm] + Ca(2+) [cytoplasm] | several | - | C5DJS4_LACTC | -
Ca(2+) transport (reversible) | H+ [cytoplasm] + Ca(2+) [cytoplasm] -> H+ [extracellular] + Ca(2+) [extracellular] | several | - | C5DJS4_LACTC | -
Cu2(+) transport | H+ [extracellular] + Cu2(+) [extracellular] -> H+ [cytoplasm] + Cu2(+) [cytoplasm] | several | - | C5DJS4_LACTC | -
Cu2(+) transport (reversible) | H+ [cytoplasm] + Cu2(+) [cytoplasm] -> H+ [extracellular] + Cu2(+) [extracellular] | several | - | C5DJS4_LACTC | -
3-(4-hydroxyphenyl)pyruvate transport | 3-(4-hydroxyphenyl)pyruvate [cytoplasm] + H+ [cytoplasm] -> 3-(4-hydroxyphenyl)pyruvate [peroxisome] + H+ [peroxisome] | several | - | - | -
3-(4-hydroxyphenyl)pyruvate transport (reversible) | 3-(4-hydroxyphenyl)pyruvate [peroxisome] + H+ [peroxisome] -> 3-(4-hydroxyphenyl)pyruvate [cytoplasm] + H+ [cytoplasm] | several | - | - | -
DH:phylloquinone oxidoreductase | H+ + NADH + phylloquinone -> NAD + phylloquinol | cytoplasm | 1.14.14.1 | C5E3U1_LACTC | -
DH:phylloquinone oxidoreductase (reversible) | NAD + phylloquinol -> H+ + NADH + phylloquinone | cytoplasm | 1.14.14.1 | C5E3U1_LACTC | -
"(1R,2S)-naphthalene 1,2-oxide hydrolase" | H2O + (1R,2S)-naphthalene 1,2-oxide -> 1,2-dihydronaphthalene-1,2-diol | cytoplasm | 1.1.1.157 | C5DFH7_LACTC | -
"(1R,2S)-naphthalene 1,2-oxide hydrolase" (reversible) | 1,2-dihydronaphthalene-1,2-diol -> H2O + (1R,2S)-naphthalene 1,2-oxide | cytoplasm | 1.1.1.157 | C5DFH7_LACTC | -
"(1S,2R)-naphthalene 1,2-oxide hydrolase" (reversible) | 1,2-dihydronaphthalene-1,2-diol -> H2O + (1S,2R)-Naphthalene 1,2-oxide | cytoplasm | 3.3.2.9 | C5DFH7_LACTC | -
"(1S,2R)-naphthalene 1,2-oxide hydrolase" | H2O + (1S,2R)-Naphthalene 1,2-oxide -> 1,2-dihydronaphthalene-1,2-diol | cytoplasm | 3.3.2.9 | C5DFH7_LACTC | -
"benzo[a]pyrene-7,8-oxide hydrolase" | H2O + Benzo[a]pyrene-7,8-oxide -> Benzo[a]pyrene-7,8-diol | cytoplasm | 3.3.2.9 | C5DFH7_LACTC | -
"benzo[a]pyrene-7,8-oxide hydrolase" (reversible) | Benzo[a]pyrene-7,8-diol -> H2O + Benzo[a]pyrene-7,8-oxide | cytoplasm | 3.3.2.9 | C5DFH7_LACTC | -
microsomal epoxide hydrolase | H2O + 1a,11b-Dihydro-4,9-dimethylbenz[a]anthra[3,4-b]oxirene -> trans-3,4-Dihydro-3,4-dihydroxy-7,12-dimethylbenz[a]anthracene | cytoplasm | 3.3.2.9 | C5DFH7_LACTC | -
microsomal epoxide hydrolase (reversible) | trans-3,4-Dihydro-3,4-dihydroxy-7,12-dimethylbenz[a]anthracene -> H2O + 1a,11b-Dihydro-4,9-dimethylbenz[a]anthra[3,4-b]oxirene | cytoplasm | 3.3.2.9 | C5DFH7_LACTC | -
(S)-dihydroorotate:quinone oxidoreductase | (S)-dihydroorotate [cytoplasm] + ubiquinone-6 [mitochondrion] -> orotate [cytoplasm] + ubiquinol-6 [mitochondrion] | several | 1.3.5.2 | C5DBT0_LACTC | -
(S)-dihydroorotate:quinone oxidoreductase (reversible) | orotate [cytoplasm] + ubiquinol-6 [mitochondrion] -> (S)-dihydroorotate [cytoplasm] + ubiquinone-6 [mitochondrion] | several | 1.3.5.2 | C5DBT0_LACTC | -
MNXR121148 | H+ + NADH + D-erythrulose -> NAD + erythritol | cytoplasm | - | C5DJP4_LACTC or C5DIK0_LACTC | -
TRANS-RXNAVI-26524.ce.brachyexp.ERYTHRITOL_ERYTHRITOL | H+ [cytoplasm] + erythritol [cytoplasm] -> H+ [extracellular] + erythritol [extracellular] | several | - | - | -
TRANS-RXNAVI-26524.ce.brachyexp.ERYTHRITOL_ERYTHRITOL (reversible) | H+ [extracellular] + erythritol [extracellular] -> H+ [cytoplasm] + erythritol [cytoplasm] | several | - | - | -
MNXR121148 (reversible) | NAD + erythritol -> H+ + NADH + D-erythrulose | cytoplasm | - | C5DJP4_LACTC or C5DIK0_LACTC | -
ATP:D-erythrulose 4-phosphotransferase | ATP + D-erythrulose -> ADP + H+ + D-erythrulose 4-phosphate | cytoplasm | 2.7.1.210 | C5DC67_LACTC or C5DFM9_LACTC | -
MNXR118188 | H+ + NADPH + oxygen + ethylamine -> acetaldehyde + ammonium + H2O + NADP(+) | cytoplasm | - | - | -
Ethylamine transport in via proton symport | H+ [cytoplasm] + ethylamine [cytoplasm] -> H+ [extracellular] + ethylamine [extracellular] | several | - | - | -
Ethylamine transport in via proton symport (reversible) | H+ [extracellular] + ethylamine [extracellular] -> H+ [cytoplasm] + ethylamine [cytoplasm] | several | - | - | -
TRANS-RXNAVI-26524.ce.brachyexp.MANNITOL_MANNITOL | H+ [cytoplasm] + Mannitol [cytoplasm] -> H+ [extracellular] + Mannitol [extracellular] | several | - | - | -
TRANS-RXNAVI-26524.ce.brachyexp.MANNITOL_MANNITOL (reversible) | H+ [extracellular] + Mannitol [extracellular] -> H+ [cytoplasm] + Mannitol [cytoplasm] | several | - | - | -
Propane-1,2-diol transport via proton symport | H+ [cytoplasm] + propane-1,2-diol [cytoplasm] -> H+ [extracellular] + propane-1,2-diol [extracellular] | several | - | - | -
Propane-1,2-diol transport via proton symport (reversible) | H+ [extracellular] + propane-1,2-diol [extracellular] -> H+ [cytoplasm] + propane-1,2-diol [cytoplasm] | several | - | - | -
MNXR96760 | beta-cellobiose [cytoplasm] -> beta-cellobiose [extracellular] | several | - | - | -
MNXR96760 (reversible) | beta-cellobiose [extracellular] -> beta-cellobiose [cytoplasm] | several | - | - | -
TRANS-RXN-24.cp | H+ [cytoplasm] + lactose [cytoplasm] -> H+ [extracellular] + lactose [extracellular] | several | - | - | -
TRANS-RXN-24.cp (reversible) | H+ [extracellular] + lactose [extracellular] -> H+ [cytoplasm] + lactose [cytoplasm] | several | - | - | -
D-gluconate:NADP+ 2-oxidoreductase | H+ + NADPH + 2-dehydro-D-gluconate -> NADP(+) + D-gluconate | cytoplasm | 1.1.1.215 | - | -
2-ketogluconate transporter | H+ [cytoplasm] + 2-dehydro-D-gluconate [cytoplasm] -> H+ [extracellular] + 2-dehydro-D-gluconate [extracellular] | several | - | - | -
2-ketogluconate transporter (reversible) | H+ [extracellular] + 2-dehydro-D-gluconate [extracellular] -> H+ [cytoplasm] + 2-dehydro-D-gluconate [cytoplasm] | several | - | - | -
MNXR117337 | NAD + galactitol -> H+ + NADH + L-xylo-3-hexulose | cytoplasm | 1.1.1.12 | C5DNQ4_LACTC | -
MNXR117337 (reversible) | H+ + NADH + L-xylo-3-hexulose -> NAD + galactitol | cytoplasm | 1.1.1.12 | C5DNQ4_LACTC | -